# Rgs16
Organism: Rattus norvegicus (translated from human by orthology)
Identifier: F7FDE5

Regulation collected from pathway and interaction resources:
1. Egfr activates Rgs16 [BEL-Large-Corpus, CancerCellMap, HPRD, HPRD-phos, NetPath, PhosphoPoint, PhosphoSite, RLIMS-P, SIGNOR, SPIKE, Wang, dbPTM, iPTMnet, phosphoELM; PMID 11602604, 12588871, 15212693]
2. Lyn (Tyrosine-protein kinase Lyn) activates Rgs16 [BEL-Large-Corpus, HPRD, HPRD-phos, PhosphoPoint, PhosphoSite, SIGNOR, Wang, iPTMnet, phosphoELM; PMID 11602604, 12588871, 15212693]
3. Csk (Tyrosine-protein kinase CSK) acts on Rgs16 [HINT, HPRD, HPRD-phos, PhosphoPoint, PhosphoSite, iPTMnet, phosphoELM; PMID 11602604, 12588871]
4. Src (Proto-oncogene tyrosine-protein kinase Src) activates Rgs16 [HPRD, HPRD-phos, PhosphoPoint, PhosphoSite, SIGNOR, Wang, iPTMnet, phosphoELM; PMID 11602604, 12588871]
5. Tp53 (Cellular tumor antigen p53) activates Rgs16 [SPIKE; PMID 9223279]
6. Signalling regulators without a cited paper, each activates Rgs16: A6I681 [Cui2007, Wang]
7. A6HJ62 induces transcription of Rgs16 [TFactS; PMID 16293640]
8. Foxp3 regulates transcription of Rgs16 [HTRIdb; PMID 20554955]
9. Stat5b induces transcription of Rgs16 [TFactS; PMID 16293640]
10. Yy1 represses transcription of Rgs16 [TFactS; PMID 18046543]
11. Binding partners, no direction known: A6I307 [HINT, HPRD; PMID 10878019, 8917514]; Gde1 [HPRD, Lit-BM-17; PMID 10760272]; Gnai1 [HINT, HPRD; PMID 10878019, 18434541]; Gnai3 [BioGRID, HINT, HPRD; PMID 10072511, 9079700]